Reactions with no subsystem in Haloferax mediterranei ATCC 33500 (part 2 of 2)
Subsystem of KBase model GCF_000306765.2, a genome-scale metabolic model of Haloferax mediterranei ATCC 33500. It holds 176 reactions and 97 genes.

- Citrate ⇌ Isocitrate in the cytosol. citrate hydroxymutase (EC 4.2.1.3), encoded by HFX_RS13255 and acnA [HFX_RS02465].
- → DNA replication in the cytosol. DNA replication, encoded by smc [HFX_RS03145] and HFX_RS03150 and dnaG [HFX_RS11855] and ligA [HFX_RS07960] and HFX_RS03120 and ligA [HFX_RS14810] and gyrA [HFX_RS07990] and gyrB [HFX_RS07985] and HFX_RS17575 and HFX_RS08355.
- L-Serine + CDP-1,2-diisohexadecanoylglycerol → CMP + 2 H+ + Diisohexadecanoylphosphatidylserine in the cytosol. isohexadecanoyl-CDPdiacylglycerol-serine O-phosphatidyltransferase (EC 2.7.8.8), encoded by HFX_RS05615.
- 2 H+ + Diisohexadecanoylphosphatidylserine ⇌ CO2 + Diisohexadecanoylphosphatidylethanolamine in the cytosol. isohexadecanoyl-phosphatidylserine decarboxylase (EC 4.1.1.65), encoded by HFX_RS00760.
- H2O + gly-asp-L ⇌ Glycine + L-Aspartate in the cytosol. aminopeptidase (EC 3.4.13.18), encoded by map [HFX_RS10425] or (HFX_RS16980 and HFX_RS04850).
- H2O + Gly-Phe ⇌ Glycine + L-Phenylalanine in the cytosol. Gly-Phe aminopeptidase (EC 3.4.11.2), encoded by map [HFX_RS10425] or (HFX_RS16980 and HFX_RS04850).
- H2O + L-alanylglycine ⇌ Glycine + L-Alanine in the cytosol. aminopeptidase (EC 3.4.13.18), encoded by map [HFX_RS10425] or (HFX_RS16980 and HFX_RS04850).
- H2O + Gly-Tyr ⇌ Glycine + L-Tyrosine in the cytosol. Gly-Try aminopeptidase (EC 3.4.11.2), encoded by map [HFX_RS10425] or (HFX_RS16980 and HFX_RS04850).
- H2O + Gly-Gln ⇌ Glycine + L-Glutamine in the cytosol. aminopeptidase (EC 3.4.13.18), encoded by map [HFX_RS10425] or (HFX_RS16980 and HFX_RS04850).
- H2O + Gly-Cys ⇌ Glycine + L-Cysteine in the cytosol. Gly-Cys aminopeptidase (EC 3.4.11.2), encoded by map [HFX_RS10425] or (HFX_RS16980 and HFX_RS04850).
- H2O + gly-glu-L ⇌ L-Glutamate + Glycine in the cytosol. methionyl aminopeptidase, encoded by map [HFX_RS10425] or (HFX_RS16980 and HFX_RS04850).
- H2O + ala-L-glu-L ⇌ L-Glutamate + L-Alanine in the cytosol. methionyl aminopeptidase, encoded by map [HFX_RS10425] or (HFX_RS16980 and HFX_RS04850).
- 2-Oxoglutarate + 4-Hydroxy-L-glutamate ⇌ L-Glutamate + 4-Hydroxy-2-oxoglutarate in the cytosol. 4-Hydroxy-L-glutamate:2-oxoglutarate aminotransferase (EC 2.6.1.23), encoded by HFX_RS08125 and HFX_RS14805 and HFX_RS04730 and HFX_RS06205 and HFX_RS17000.
- H2O + ala-L-Thr-L ⇌ L-Alanine + L-Threonine in the cytosol. methionyl aminopeptidase, encoded by map [HFX_RS10425] or (HFX_RS16980 and HFX_RS04850).
- H2O + Ala-Gln ⇌ L-Alanine + L-Glutamine in the cytosol. aminopeptidase (EC 3.4.13.18), encoded by map [HFX_RS10425] or (HFX_RS16980 and HFX_RS04850).
- H2O + ala-L-asp-L ⇌ L-Alanine + L-Aspartate in the cytosol. aminopeptidase (EC 3.4.13.18), encoded by map [HFX_RS10425] or (HFX_RS16980 and HFX_RS04850).
- H2O + Ala-His ⇌ L-Alanine + L-Histidine in the cytosol. aminopeptidase (EC 3.4.13.18), encoded by map [HFX_RS10425] or (HFX_RS16980 and HFX_RS04850).
- H2O + H+ + met-L-ala-L ⇌ L-Alanine + L-Methionine in the cytosol. methionyl aminopeptidase, encoded by map [HFX_RS10425] or (HFX_RS16980 and HFX_RS04850).
- H2O + Gly-Met ⇌ Glycine + L-Methionine in the cytosol. aminopeptidase (EC 3.4.13.18), encoded by map [HFX_RS10425] or (HFX_RS16980 and HFX_RS04850).
- H2O + Gly-Leu ⇌ Glycine + L-Leucine in the cytosol. Gly-Leu aminopeptidase (EC 3.4.11.2), encoded by map [HFX_RS10425] or (HFX_RS16980 and HFX_RS04850).
- H2O + gly-asn-L ⇌ Glycine + L-Asparagine in the cytosol. methionyl aminopeptidase, encoded by map [HFX_RS10425] or (HFX_RS16980 and HFX_RS04850).
- Glycerol-3-phosphate + CDP-1,2-diisopentadecanoylglycerol ⇌ CMP + Diisopentadecanoylphosphatidylglycerophosphate in the cytosol. isopentadecanoyl-CDPdiacylglycerol:sn-glycerol-3-phosphate 3-phosphatidyltransferase (EC 2.7.8.5), encoded by HFX_RS06645.
- L-Serine + CDP-1,2-diisotetradecanoylglycerol → CMP + 2 H+ + Diisotetradecanoylphosphatidylserine in the cytosol. isotetradecanoyl-CDPdiacylglycerol-serine O-phosphatidyltransferase (EC 2.7.8.8), encoded by HFX_RS05615.
- 2 H+ + Diisotetradecanoylphosphatidylserine ⇌ CO2 + Diisotetradecanoylphosphatidylethanolamine in the cytosol. isotetradecanoyl-phosphatidylserine decarboxylase (EC 4.1.1.65), encoded by HFX_RS00760.
- L-Serine + CDP-1,2-dianteisopentadecanoylglycerol → CMP + 2 H+ + Dianteisopentadecanoylphosphatidylserine in the cytosol. anteisopentadecanoyl-CDPdiacylglycerol-serine O-phosphatidyltransferase (EC 2.7.8.8), encoded by HFX_RS05615.
- 2 H+ + Dianteisopentadecanoylphosphatidylserine ⇌ CO2 + Dianteisopentadecanoylphosphatidylethanolamine in the cytosol. anteisopentadecanoyl-phosphatidylserine decarboxylase (EC 4.1.1.65), encoded by HFX_RS00760.
- Malonyl-acyl-carrierprotein- + 4-methyl-pentanoyl-ACP → CO2 + ACP + 6-methyl-3-oxo-heptanoyl-ACP in the cytosol. 4-methyl-pentanoyl-ACP:malonyl-[acyl-carrier-protein] C-acyltransferase (decarboxylating) (EC 2.3.1.0), encoded by HFX_RS18685.
- NADPH + H+ + 6-methyl-3-oxo-heptanoyl-ACP ⇌ NADP + 6-methyl-3-hydroxy-heptanoyl-ACP in the cytosol. 6-methyl-3-oxo-heptanoyl-ACP:NADP+ oxidoreductase (EC 1.1.1.0), encoded by HFX_RS16450 and HFX_RS07450 and HFX_RS14925 and HFX_RS18670 and HFX_RS10905 and HFX_RS15830 and HFX_RS11360 and HFX_RS01375.
- NAD + TTP ⇌ NADP + H+ + dTDP in the cytosol. NAD kinase (dTTP) (EC 2.7.1.23), encoded by HFX_RS11655 and HFX_RS01880.
- 24 UDP-N-acetylglucosamine + Palmitoyllipoteichoic acid (n=24), linked, unsubstituted ⇌ 24 UDP + Palmitoyllipoteichoic acid (n=24), linked, N-acetyl-D-glucosamine in the cytosol. palmitoyl-lipoteichoic acid synthesis (n=24), linked, N-acetylglucosamine substituted (EC 2.7.8.-), encoded by HFX_RS12865.
- H2O + gly-pro-L → Glycine + L-Proline in the cytosol. methionyl aminopeptidase, encoded by map [HFX_RS10425] or (HFX_RS16980 and HFX_RS04850).
- O2 + 2 2-Methylbutyryl-CoA → 2 H2O + 2 Tiglyl-CoA in the cytosol. (S)-2-methylbutanoyl-CoA:oxygen 2,3-oxidoreductase (EC 1.3.99.2), encoded by (HFX_RS05600 and HFX_RS07085 and HFX_RS05885 and HFX_RS14960) or (HFX_RS09900 and HFX_RS07290).
- ATP + CoA + fa4 → PPi + AMP + fa4coa in the cytosol. FACOAL150(anteiso) (EC 6.2.1.3), encoded by HFX_RS18345 and HFX_RS07090 and HFX_RS14295 and HFX_RS14970 and HFX_RS13445.
- Glycerol-3-phosphate + CDP-1,2-dianteisopentadecanoylglycerol ⇌ CMP + Dianteisopentadecanoylphosphatidylglycerophosphate in the cytosol. anteisopentadecanoyl-CDPdiacylglycerol:sn-glycerol-3-phosphate 3-phosphatidyltransferase (EC 2.7.8.5), encoded by HFX_RS06645.
- Malonyl-acyl-carrierprotein- + 6-methyl-heptanoyl-ACP → CO2 + ACP + 8-methyl-3-oxo-nonanoyl-ACP in the cytosol. 6-methyl-heptanoyl-ACP:malonyl-[acyl-carrier-protein] C-acyltransferase (decarboxylating) (EC 2.3.1.0), encoded by HFX_RS18685.
- NADPH + H+ + 8-methyl-3-oxo-nonanoyl-ACP ⇌ NADP + 8-methyl-3-hydroxy-nonanoyl-ACP in the cytosol. 8-methyl-3-oxo-nonanoyl-ACP:NADP+ oxidoreductase (EC 1.1.1.0), encoded by HFX_RS16450 and HFX_RS07450 and HFX_RS14925 and HFX_RS18670 and HFX_RS10905 and HFX_RS15830 and HFX_RS11360 and HFX_RS01375.
- 24 UDP-N-acetylglucosamine + Anteisopentadecanoyllipoteichoic acid (n=24), linked, unsubstituted ⇌ 24 UDP + Anteisopentadecanoyllipoteichoic acid (n=24), linked, N-acetyl-D-glucosamine in the cytosol. anteisopentadecanoyl-lipoteichoic acid synthesis (n=24), linked, N-acetylglucosamine substituted (EC 2.7.8.-), encoded by HFX_RS12865.
- ATP + H2CO3 + AIR → ADP + Phosphate + H+ + 5'-Phosphoribosyl-4-carboxy-5-aminoimidazole in the cytosol. NCAIR synthetase and NCAIR mutase, encoded by purE [HFX_RS04750] and HFX_RS04745.
- H2O + AIR ⇌ 0.5 O2 + Phosphate + H+ + Glycolaldehyde + Toxopyrimidine in the cytosol. 4-amino-5-hydroxymethyl-2-methylpyrimidine synthetase, encoded by thiC [HFX_RS12530].
- Acetyl-CoA + Carboxybiotin-carboxyl-carrier protein → Malonyl-CoA + Holo-[carboxylase] in the cytosol. Acetyl-CoA:carbon-dioxide ligase (ADP-forming) (EC 6.4.1.2), encoded by HFX_RS11120.
- H2O + Brachiose → 2 D-Glucose in the cytosol. Isomaltose 6-alpha-D-glucanohydrolase (EC 3.2.1.10), encoded by HFX_RS05085.
- → RNA transcription in the cytosol. RNA transcription, encoded by HFX_RS04520.
- Glycerol-3-phosphate + CDP-1,2-diisohexadecanoylglycerol ⇌ CMP + Diisohexadecanoylphosphatidylglycerophosphate in the cytosol. isohexadecanoyl-CDPdiacylglycerol:sn-glycerol-3-phosphate 3-phosphatidyltransferase (EC 2.7.8.5), encoded by HFX_RS06645.
- O2 + 4 H+ + 4 Cytochrome c2+ ⇌ 2 H2O + 4 Cytochrome c3+ in the cytosol. Ferrocytochrome-c:oxygen oxidoreductase (EC 1.7.2.1, 1.9.3.1), encoded by (coxB [HFX_RS04925] and coxB [HFX_RS08490]) or (HFX_RS08485 and HFX_RS04245) or HFX_RS05590.
- H2O + NAD + Aminoacetaldehyde → NADH + Glycine + 2 H+ in the cytosol. aldehyde dehydrogenase (aminoacetaldehyde, NAD), encoded by HFX_RS18470 and HFX_RS10340 and HFX_RS14985.
- H2O + Ala-Leu → L-Alanine + L-Leucine in the cytosol. aminopeptidase (EC 3.4.13.18), encoded by map [HFX_RS10425] or (HFX_RS16980 and HFX_RS04850).
- ATP + CoA + fa12 → PPi + AMP + fa12coa in the cytosol. FACOAL170(anteiso) (EC 6.2.1.3), encoded by HFX_RS18345 and HFX_RS07090 and HFX_RS14295 and HFX_RS14970 and HFX_RS13445.
- → Protein biosynthesis in the cytosol. Protein biosynthesis, encoded by aspS [HFX_RS03100] and cysS [HFX_RS05520] and leuS [HFX_RS02020] and HFX_RS14440 and HFX_RS14405 and HFX_RS17555 and HFX_RS09895 and thrS [HFX_RS08685] and pheS [HFX_RS14420] and HFX_RS00720 and thrS [HFX_RS16220] and ileS [HFX_RS07870] and gatC [HFX_RS05125] and gatB [HFX_RS03135] and gatA [HFX_RS05130] and metG [HFX_RS03765] and serS [HFX_RS13425] and hisS [HFX_RS13815] and alaS [HFX_RS01030] and HFX_RS09850 and argS [HFX_RS01510] and pheT [HFX_RS14415] and HFX_RS15400.
- Malonyl-acyl-carrierprotein- + 12-methyl-tridecanoyl-ACP → CO2 + ACP + 14-methyl-3-oxo-pentadecanoyl-ACP in the cytosol. 12-methyl-tridecanoyl-ACP:malonyl-[acyl-carrier-protein] C-acyltransferase (decarboxylating) (EC 2.3.1.0), encoded by HFX_RS18685.
- NADPH + H+ + 14-methyl-3-oxo-pentadecanoyl-ACP ⇌ NADP + 14-methyl-3-hydroxy-pentadecanoyl-ACP in the cytosol. 14-methyl-3-oxo-pentadecanoyl-ACP:NADP+ oxidoreductase (EC 1.1.1.0), encoded by HFX_RS16450 and HFX_RS07450 and HFX_RS14925 and HFX_RS18670 and HFX_RS10905 and HFX_RS15830 and HFX_RS11360 and HFX_RS01375.
- NADH + H+ + (2E)-Decenoyl-CoA → NAD + Decanoyl-CoA in the cytosol. acyl-CoA dehydrogenase (decanoyl-CoA), encoded by HFX_RS05600 and HFX_RS07085 and HFX_RS05885 and HFX_RS14960.
- 5 H2O + Dextrin → 6 D-Glucose in the cytosol. Maltodextrin glucosidase (dextrin), encoded by HFX_RS05085.
- ALCTT ⇌ 2-Oxo-3-hydroxyisovalerate in the cytosol. 2-Acetolactate methylmutase (EC 5.4.99.3), encoded by ilvC [HFX_RS07685].
- hexadecanoyl-acp + Malonyl-acyl-carrierprotein- → CO2 + ACP + 3-Oxooctodecanoyl-ACP in the cytosol. 3-Oxooctodecanoyl-ACP:malonyl-[acyl-carrier-protein] C-acyltransferase (decarboxylating) (EC 2.3.1.0), encoded by HFX_RS18685.
- NADPH + H+ + 3-Oxooctodecanoyl-ACP ⇌ NADP + 3-Hydroxyoctodecanoyl-ACP in the cytosol. 3-Hydroxyoctodecanoyl-ACP:NADP+ oxidoreductase (EC 1.1.1.0), encoded by HFX_RS16450 and HFX_RS07450 and HFX_RS14925 and HFX_RS18670 and HFX_RS10905 and HFX_RS15830 and HFX_RS11360 and HFX_RS01375.
- 24 UDP-N-acetylglucosamine + Isopentadecanoyllipoteichoic acid (n=24), linked, unsubstituted ⇌ 24 UDP + Isopentadecanoyllipoteichoic acid (n=24), linked, N-acetyl-D-glucosamine in the cytosol. isopentadecanoyl-lipoteichoic acid synthesis (n=24), linked, N-acetylglucosamine substituted (EC 2.7.8.-), encoded by HFX_RS12865.
- H2O + 5-Hydroxyisourate → CO2 + H+ + (R)-Allantoin in the cytosol. rxn04132, no gene assigned.
- 24 UDP-N-acetylglucosamine + Isoheptadecanoyllipoteichoic acid (n=24), linked, unsubstituted ⇌ 24 UDP + Isoheptadecanoyllipoteichoic acid (n=24), linked, N-acetyl-D-glucosamine in the cytosol. isoheptadecanoyl-lipoteichoic acid synthesis (n=24), linked, N-acetylglucosamine substituted (EC 2.7.8.-), encoded by HFX_RS12865.
- ATP + CoA + fa1 → PPi + AMP + fa1coa in the cytosol. FACOAL140(ISO) (EC 6.2.1.3), encoded by HFX_RS14295 and HFX_RS13445 and HFX_RS07090 and HFX_RS14970 and HFX_RS18345.
- L-Serine + CDP-1,2-diisopentadecanoylglycerol → CMP + 2 H+ + Diisopentadecanoylphosphatidylserine in the cytosol. isopentadecanoyl-CDPdiacylglycerol-serine O-phosphatidyltransferase (EC 2.7.8.8), encoded by HFX_RS05615.
- 2 H+ + Diisopentadecanoylphosphatidylserine ⇌ CO2 + Diisopentadecanoylphosphatidylethanolamine in the cytosol. isopentadecanoyl-phosphatidylserine decarboxylase (EC 4.1.1.65), encoded by HFX_RS00760.
- H+ + Malonate → CO2 + Acetate in the cytosol. malonate carboxy-lyase (biotin-independent/biotin-dependent) (EC 4.1.1.88, 4.1.1.89), encoded by HFX_RS11095.
- Quinol + 2 NO ⇌ H2O + Chinone + Nitrous oxide in the cytosol. Nitrous-oxide:(acceptor) oxidoreductase (NO-forming) (EC 1.7.99.7), encoded by HFX_RS12565.
- NADH + H+ + Nitrous oxide → H2O + NAD + N2 in the cytosol. Nitrogen:(NAD) oxidoreductase (N2O-forming) (EC 1.7.99.6), encoded by nosZ [HFX_RS15885].
- 4a-Hydroxytetrahydrobiopterin ⇌ H2O + Dihydrobiopterin in the cytosol. 4a-hydroxytetrahydrobiopterin hydro-lyase (EC 4.2.1.96), encoded by HFX_RS11910.
- ATP + CoA + fa11 → PPi + AMP + fa11coa in the cytosol. FACOAL170(ISO) (EC 6.2.1.3), encoded by HFX_RS18345 and HFX_RS07090 and HFX_RS14295 and HFX_RS14970 and HFX_RS13445.
- D-glucose-6-phosphate ⇌ D-fructose-6-phosphate in the cytosol. D-glucose-6-phosphate aldose-ketose-isomerase (EC 5.3.1.9), encoded by HFX_RS13200.
- 24 UDP-N-acetylglucosamine + Stearoyllipoteichoic acid (n=24), linked, unsubstituted ⇌ 24 UDP + Stearoyllipoteichoic acid (n=24), linked, N-acetyl-D-glucosamine in the cytosol. stearoyl-lipoteichoic acid synthesis (n=24), linked, N-acetylglucosamine substituted (EC 2.7.8.-), encoded by HFX_RS12865.
- ATP + CoA + fa3 → PPi + AMP + fa3coa in the cytosol. FACOAL150(ISO) (EC 6.2.1.3), encoded by HFX_RS14295 and HFX_RS13445 and HFX_RS07090 and HFX_RS14970 and HFX_RS18345.
- NAD + Dihydrolipoamide ⇌ NADH + H+ + Lipoamide in the cytosol. Dihydrolipoamide:NAD+ oxidoreductase (EC 1.8.1.4), encoded by HFX_RS18870 or lpdA [HFX_RS14490].
- 24 UDP-N-acetylglucosamine + Isohexadecanoyllipoteichoic acid (n=24), linked, unsubstituted ⇌ 24 UDP + Isohexadecanoyllipoteichoic acid (n=24), linked, N-acetyl-D-glucosamine in the cytosol. isohexadecanoyl-lipoteichoic acid synthesis (n=24), linked, N-acetylglucosamine substituted (EC 2.7.8.-), encoded by HFX_RS12865.
- NADH + H+ + (2E)-Dodecenoyl-CoA → NAD + Lauroyl-CoA in the cytosol. acyl-CoA dehydrogenase (dodecanoyl-CoA), encoded by HFX_RS05600 and HFX_RS07085 and HFX_RS05885 and HFX_RS14960.
- H2O + 5-Hydroxyisourate → CO2 + H+ + Allantoin in the cytosol. rxn04133, no gene assigned.
- Malonyl-acyl-carrierprotein- + 8-methyl-nonanoyl-ACP → CO2 + ACP + 10-methyl-3-oxo-undecanoyl-ACP in the cytosol. 8-methyl-nonanoyl-ACP:malonyl-[acyl-carrier-protein] C-acyltransferase (decarboxylating) (EC 2.3.1.0), encoded by HFX_RS18685.
- NADPH + H+ + 10-methyl-3-oxo-undecanoyl-ACP ⇌ NADP + 10-methyl-3-hydroxy-undecanoyl-ACP in the cytosol. 10-methyl-3-oxo-undecanoyl-ACP:NADP+ oxidoreductase (EC 1.1.1.0), encoded by HFX_RS16450 and HFX_RS07450 and HFX_RS14925 and HFX_RS18670 and HFX_RS10905 and HFX_RS15830 and HFX_RS11360 and HFX_RS01375.
- 24 UDP-N-acetylglucosamine + Myristoyllipoteichoic acid (n=24), linked, unsubstituted ⇌ 24 UDP + Myristoyllipoteichoic acid (n=24), linked, N-acetyl-D-glucosamine in the cytosol. myristoyl-lipoteichoic acid synthesis (n=24), linked, N-acetylglucosamine substituted (EC 2.7.8.-), encoded by HFX_RS12865.
- Glycerol-3-phosphate + CDP-1,2-diisotetradecanoylglycerol ⇌ CMP + Diisotetradecanoylphosphatidylglycerophosphate in the cytosol. isotetradecanoyl-CDPdiacylglycerol:sn-glycerol-3-phosphate 3-phosphatidyltransferase (EC 2.7.8.5), encoded by HFX_RS06645.
- O2 + 2 Isobutyryl-CoA → 2 H2O + 2 Methacrylyl-CoA in the cytosol. 2-Methylpropanoyl-CoA:oxygen 2,3-oxidoreductase (EC 1.3.99.2), encoded by HFX_RS09900 and HFX_RS07290.
- 24 UDP-N-acetylglucosamine + Isotetradecanoyllipoteichoic acid (n=24), linked, unsubstituted ⇌ 24 UDP + Isotetradecanoyllipoteichoic acid (n=24), linked, N-acetyl-D-glucosamine in the cytosol. isotetradecanoyl-lipoteichoic acid synthesis (n=24), linked, N-acetylglucosamine substituted (EC 2.7.8.-), encoded by HFX_RS12865.
- Malonyl-acyl-carrierprotein- + 10-methyl-undecanoyl-ACP → CO2 + ACP + 12-methyl-3-oxo-tridecanoyl-ACP in the cytosol. 10-methyl-undecanoyl-ACP:malonyl-[acyl-carrier-protein] C-acyltransferase (decarboxylating) (EC 2.3.1.0), encoded by HFX_RS18685.
- NADPH + H+ + 12-methyl-3-oxo-tridecanoyl-ACP ⇌ NADP + 12-methyl-3-hydroxy-tridecanoyl-ACP in the cytosol. 12-methyl-3-oxo-tridecanoyl-ACP:NADP+ oxidoreductase (EC 1.1.1.0), encoded by HFX_RS16450 and HFX_RS07450 and HFX_RS18670 and HFX_RS14925 and HFX_RS10905 and HFX_RS15830 and HFX_RS11360 and HFX_RS01375.
- Isopentenyldiphosphate + all-trans-Heptaprenyl diphosphate → PPi + H+ + Farnesylfarnesylgeraniol in the cytosol. rxn12008 (EC 2.5.1.-), no gene assigned.
- O2 + 2-Octaprenyl-6-methoxyphenol → H2O + 2-Octaprenyl-6-methoxy-1,4-benzoquinone in the cytosol. 2-octaprenyl-6-methoxyphenol hydroxylase, no gene assigned.
- 2 Phosphatidylglycerol dioctadecanoyl → Glycerol + Stearoylcardiolipin (B. subtilis) in the cytosol. stearoyl-cardiolipin synthase, no gene assigned.
- NAD + 4-Hydroxy-benzylalcohol → NADH + H+ + p-Hydroxybenzaldehyde in the cytosol. 4-hydroxy-benzyl-alcohol dehydrogenase, no gene assigned.
- 2 Phosphate + Maltose → H2O + 2 Glucose-1-phosphate in the cytosol. alpha-D-Glucose-1-phosphate:alpha-D-glucose-1-phosphate 4-alpha-D-glucosyltransferase (dephosphorylating) (EC 2.4.1.139), no gene assigned.
- H+ + 5-Methylthioadenosine + L-Homoserine → H2O + S-Adenosyl-L-methionine in the cytosol. S-Adenosyl-L-methionine hydrolase (EC 3.3.1.2), no gene assigned.
- S-Adenosyl-L-methionine + Tetrahydropteroyltri-L-glutamate → S-Adenosyl-homocysteine + H+ + 5-Methyltetrahydropteroyltri-L-glutamate in the cytosol. Methyltransferase (EC 2.1.1.-), encoded by HFX_RS09765 and HFX_RS09770.
- 2 S-Adenosyl-homocysteine + 2 H+ + Theophylline → 2 S-Adenosyl-L-methionine + XAN in the cytosol. rxn12060, no gene assigned.
- O2 + 2 2-Octaprenylphenol → 2 2-Octaprenyl-6-hydroxyphenol in the cytosol. 2-octaprenylphenol hydroxylase, no gene assigned.
- H2O + Adenosine 3-5-bisphosphate → Phosphate + AMP in the cytosol. Adenosine 3',5'-bisphosphate 3'-phosphohydrolase (EC 3.1.3.7), no gene assigned.
- H2O + trdox + Peptide-L-methionine ⇌ trdrd + Peptide-L-methionine (R)-S-oxide in the cytosol. peptide-methionine:thioredoxin-disulfide S-oxidoreductase (EC 1.8.4.12), encoded by msrB [HFX_RS12080].
- H2O2 + trdrd → 2 H2O + trdox in the cytosol. hydrogen peroxide reductase (thioredoxin) (EC 1.11.1.-), encoded by trxA [HFX_RS04685] and HFX_RS10440 and trxA [HFX_RS01955] and trxA [HFX_RS06940].
- TPP + ALCTT ⇌ Pyruvate + 2-Hydroxyethyl-ThPP in the cytosol. 2-Acetolactate pyruvate-lyase (carboxylating) (EC 2.2.1.6), encoded by ilvN [HFX_RS07690] and ilvB [HFX_RS07695] and HFX_RS16960.
- 2-Oxobutyrate + 2-Hydroxyethyl-ThPP ⇌ TPP + 2-Aceto-2-hydroxybutanoate in the cytosol. (S)-2-Aceto-2-hydroxybutanoate pyruvate-lyase (carboxylating) (EC 2.2.1.6), encoded by ilvN [HFX_RS07690] and ilvB [HFX_RS07695] and HFX_RS16960.